RNA biosynthesis > RNA polymerase II-dependent transcription > RNA polymerase-II assembly and nuclear import > nuclear import factor *(RIMA)
Solanum tuberosum, MapMan bin assignment (Mercator4 v7, UniTato)

Identifier: 14.3.1.2
Parent bin: RNA biosynthesis > RNA polymerase II-dependent transcription > RNA polymerase-II assembly and nuclear import

Genes assigned to this bin (1):
- Soltu.DM.01G040750
